glycolysis IV (plant cytosol)

Organism: Zea mays CML247
Source: MaizeGDB_E2P2_CML247 E2P2 pathway table (computationally predicted pathway/genome database)

Identifier: PWY-1042
Synonyms: glycolysis 4
Pathway class: Glycolysis
Linked pathways: β-D-fructofuranose 6-phosphate -> sucrose degradation III (sucrose invertase)
Evidence in the reference record: computational

Summary (from the reference record of this pathway):
General Background Glycolysis, which was first studied as a pathway for the utilization of glucose, is one of the components of central metabolism, the other two being the pentose phosphate pathway and the TCA cycle II (plants and fungi). As such, its functioning is essential under all conditions of growth because it produces six (β-D-glucose 6-phosphate, β-D-fructofuranose 6-phosphate, glycerone phosphate, 3-phospho-D-glycerate, phosphoenolpyruvate, and pyruvate) of the 13 precursor metabolites that are the starting materials for the biosynthesis of building blocks for macromolecules and other needed small molecules. Glycolysis can be found, if at least in part, in all organisms. Glycolysis has evolved as a catabolic anaerobic pathway that fulfills two essential functions: i) it oxidizes hexoses to generate ATP, reductants and pyruvate, and ii) it is an amphibolic pathway (pathway that involves both catabolism and anabolism) because it can reversibly produce hexoses from various low-molecular weight molecules. Because various degradation pathways feed into glycolysis at many different points, glycolysis or portions of it run in the forward or reverse direction, depending on the carbon source being utilized, in order to satisfy the cell's need for precursor metabolites. This switching of direction is possible because all but two of the enzymatic reactions comprising glycolysis are reversible, and the conversions catalyzed by the two exceptions are rendered functionally reversible by other enzymes (fructose-1,6-bisphosphatase I and phosphoenolpyruvate synthetase) that catalyze different irreversible reactions flowing in the opposite direction. About This Pathway In plants, glycolysis is the predominant pathway fueling respiration (see TCA cycle I (prokaryotic)) because, unlike animal mitochondria, plant mitochondria rarely respire fatty acids. In plants, this pathway occurs in two different subcellular locations: the cytosol and plastids, which are the sites of sucrose degradation III (sucrose invertase) and starch degradation I, respectively. Whereas the plastidic glycolysis pathway (see glycolysis I (from glucose 6-phosphate)) is identical to the conventional microbial glycolysis, the cytosolic pathway (i.e. this pathway) is slightly modified. These pathways can interact with one another though the action of highly selective transporters present in the inner plastid envelope. In chloroplasts in the dark, as well as in plastids of non-photosynthetic tissues, the primary function of glycolysis I (from glucose 6-phosphate) is the degradation of starch to generate carbon skeletons, reductants and ATP for anabolic pathways such as that of fatty acid biosynthesis initiation I via pyruvate decarboxylation to acetyl CoA. In the cytosol, the same products are generated from the degradation of sucrose. In the cytosol, there are two alternative reactions to the plastidic pathway: EC 2.7.1.90 and EC 1.2.1.9. The former represents an alternative to EC 2.7.1.11; this reaction utilizes diphosphate rather than ATP to convert β-D-fructofuranose 6-phosphate to β-D-fructofuranose 1,6-bisphosphate. The plant cytosol lacks soluble inorganic alkaline pyrophosphatases (PPiases) and, consequently, contains higher concentrations of diphosphate (up to 0.3 mM ). It has been proposed that the utilization of pyrophosphate rather than that of ATP in glycolysis is favored under nutritional Pi deprivation or oxygen deficiency [PMID 15012287]. The latter reaction, EC 1.2.1.9, provides a bypass between D-glyceraldehyde 3-phosphate and 3-phospho-D-glycerate, which allows for their conversion without phosphorylation by a non-phosphorylating glyceraldehyde 3-P dehydrogenase [PMID 15012287, 16927206]. This reaction produces NADPH but not ATP.

Reaction steps:
1. ATP + β-D-fructofuranose 6-phosphate => H+ + ADP + β-D-fructofuranose 1,6-bisphosphate (EC 2.7.1.11; 6PFRUCTPHOS-RXN)
   enzyme: 6-phosphofructokinase, encoded by Zm00023ab006010, Zm00023ab042760, Zm00023ab050410, Zm00023ab102580, Zm00023ab124370, Zm00023ab130180, Zm00023ab157970, Zm00023ab179040, Zm00023ab279480, Zm00023ab293120, Zm00023ab302400, Zm00023ab325960, Zm00023ab344180, Zm00023ab347500, Zm00023ab360750, Zm00023ab387860, Zm00023ab401080, Zm00023ab437100
2. β-D-fructofuranose 6-phosphate + diphosphate => H+ + phosphate + β-D-fructofuranose 1,6-bisphosphate (EC 2.7.1.90; 2.7.1.90-RXN)
   enzyme: diphosphate--fructose-6-phosphate 1-phosphotransferase, encoded by Zm00023ab004420, Zm00023ab044760, Zm00023ab194280, Zm00023ab194350, Zm00023ab259980, Zm00023ab288820, Zm00023ab318750, Zm00023ab363590, Zm00023ab382710, Zm00023ab392740, Zm00023ab392760, Zm00023ab407110
3. β-D-fructofuranose 1,6-bisphosphate <=> glycerone phosphate + D-glyceraldehyde 3-phosphate (EC 4.1.2.13; F16ALDOLASE-RXN)
   enzyme: fructose-bisphosphate aldolase, encoded by Zm00023ab085940, Zm00023ab129490, Zm00023ab148230, Zm00023ab162970, Zm00023ab176540, Zm00023ab206600, Zm00023ab256320, Zm00023ab344800, Zm00023ab376250, Zm00023ab392370, Zm00023ab397420, Zm00023ab419650, Zm00023ab442070
   follows step 1
4. glycerone phosphate <=> D-glyceraldehyde 3-phosphate (EC 5.3.1.1; TRIOSEPISOMERIZATION-RXN)
   enzyme: triose-phosphate isomerase, encoded by Zm00023ab106810, Zm00023ab117750, Zm00023ab127620, Zm00023ab131900, Zm00023ab189980, Zm00023ab310570, Zm00023ab329270, Zm00023ab345960, Zm00023ab378690
5. D-glyceraldehyde 3-phosphate + phosphate + NAD+ <=> H+ + 3-phospho-D-glyceroyl phosphate + NADH (EC 1.2.1.12; GAPOXNPHOSPHN-RXN)
   enzyme: glyceraldehyde-3-phosphate dehydrogenase (phosphorylating), encoded by Zm00023ab007310, Zm00023ab082800, Zm00023ab178090, Zm00023ab189290, Zm00023ab213280, Zm00023ab239740, Zm00023ab245440, Zm00023ab253680, Zm00023ab268450, Zm00023ab269230, Zm00023ab428100, Zm00023ab436660
   follows step 3
6. 3-phospho-D-glyceroyl phosphate + ADP <=> 3-phospho-D-glycerate + ATP (EC 2.7.2.3; PHOSGLYPHOS-RXN)
   enzyme: phosphoglycerate kinase, encoded by Zm00023ab049030, Zm00023ab154600, Zm00023ab239670, Zm00023ab300580, Zm00023ab363360
7. D-glyceraldehyde 3-phosphate + NADP+ + H2O => 2 H+ + 3-phospho-D-glycerate + NADPH (EC 1.2.1.9; 1.2.1.9-RXN)
   enzyme: glyceraldehyde-3-phosphate dehydrogenase (NADP(+)), encoded by Zm00023ab184720
   follows step 4
8. 3-phospho-D-glycerate <=> 2-phospho-D-glycerate (EC 5.4.2.12; 3PGAREARR-RXN)
   enzyme: phosphoglycerate mutase (2,3-diphosphoglycerate-independent), encoded by Zm00023ab016590, Zm00023ab016640, Zm00023ab016650, Zm00023ab020730, Zm00023ab037580, Zm00023ab074380, Zm00023ab126880, Zm00023ab141640, Zm00023ab153700, Zm00023ab197050, Zm00023ab199850, Zm00023ab199860, Zm00023ab379780, Zm00023ab422170, Zm00023ab452660
   follows step 6
9. 2-phospho-D-glycerate <=> phosphoenolpyruvate + H2O (EC 4.2.1.11; 2PGADEHYDRAT-RXN)
   enzyme: phosphopyruvate hydratase, encoded by Zm00023ab000690, Zm00023ab012830, Zm00023ab027800, Zm00023ab093250, Zm00023ab101740, Zm00023ab172270, Zm00023ab215100, Zm00023ab278580, Zm00023ab287620, Zm00023ab321030, Zm00023ab358160, Zm00023ab384970, Zm00023ab389010, Zm00023ab398870, Zm00023ab408890, Zm00023ab434170
10. H+ + phosphoenolpyruvate + ADP => pyruvate + ATP (EC 2.7.1.40; PEPDEPHOS-RXN)
   enzyme: pyruvate kinase, encoded by Zm00023ab025010, Zm00023ab053890, Zm00023ab059330, Zm00023ab062720, Zm00023ab068250, Zm00023ab068260, Zm00023ab132300, Zm00023ab162050, Zm00023ab172880, Zm00023ab202300, Zm00023ab203200, Zm00023ab217370, Zm00023ab252180, Zm00023ab262050, Zm00023ab310150, Zm00023ab337480, Zm00023ab401220, Zm00023ab417750, Zm00023ab435060, Zm00023ab446680

Genes (121): Zm00023ab006010, Zm00023ab042760, Zm00023ab050410, Zm00023ab102580, Zm00023ab124370, Zm00023ab130180, Zm00023ab157970, Zm00023ab179040, Zm00023ab279480, Zm00023ab293120, Zm00023ab302400, Zm00023ab325960, Zm00023ab344180, Zm00023ab347500, Zm00023ab360750, Zm00023ab387860, Zm00023ab401080, Zm00023ab437100, Zm00023ab004420, Zm00023ab044760, Zm00023ab194280, Zm00023ab194350, Zm00023ab259980, Zm00023ab288820, Zm00023ab318750, Zm00023ab363590, Zm00023ab382710, Zm00023ab392740, Zm00023ab392760, Zm00023ab407110, Zm00023ab085940, Zm00023ab129490, Zm00023ab148230, Zm00023ab162970, Zm00023ab176540, Zm00023ab206600, Zm00023ab256320, Zm00023ab344800, Zm00023ab376250, Zm00023ab392370, Zm00023ab397420, Zm00023ab419650, Zm00023ab442070, Zm00023ab106810, Zm00023ab117750, Zm00023ab127620, Zm00023ab131900, Zm00023ab189980, Zm00023ab310570, Zm00023ab329270, Zm00023ab345960, Zm00023ab378690, Zm00023ab007310, Zm00023ab082800, Zm00023ab178090, Zm00023ab189290, Zm00023ab213280, Zm00023ab239740, Zm00023ab245440, Zm00023ab253680, Zm00023ab268450, Zm00023ab269230, Zm00023ab428100, Zm00023ab436660, Zm00023ab049030, Zm00023ab154600, Zm00023ab239670, Zm00023ab300580, Zm00023ab363360, Zm00023ab184720, Zm00023ab016590, Zm00023ab016640, Zm00023ab016650, Zm00023ab020730, Zm00023ab037580, Zm00023ab074380, Zm00023ab126880, Zm00023ab141640, Zm00023ab153700, Zm00023ab197050, Zm00023ab199850, Zm00023ab199860, Zm00023ab379780, Zm00023ab422170, Zm00023ab452660, Zm00023ab000690, Zm00023ab012830, Zm00023ab027800, Zm00023ab093250, Zm00023ab101740, Zm00023ab172270, Zm00023ab215100, Zm00023ab278580, Zm00023ab287620, Zm00023ab321030, Zm00023ab358160, Zm00023ab384970, Zm00023ab389010, Zm00023ab398870, Zm00023ab408890, Zm00023ab434170, Zm00023ab025010, Zm00023ab053890, Zm00023ab059330, Zm00023ab062720, Zm00023ab068250, Zm00023ab068260, Zm00023ab132300, Zm00023ab162050, Zm00023ab172880, Zm00023ab202300, Zm00023ab203200, Zm00023ab217370, Zm00023ab252180, Zm00023ab262050, Zm00023ab310150, Zm00023ab337480, Zm00023ab401220, Zm00023ab417750, Zm00023ab435060, Zm00023ab446680
